Pathway: Pentose and glucuronate interconversions - Pasteurella dagmatis
KEGG pathway pdag00040
Organism: Pasteurella dagmatis (Prokaryotes > Bacteria > other Gammaproteobacteria > Pasteurella)
Genes are placed on KEGG's reference pathway by orthology. The organism may not use every step.
Class: Metabolism > Carbohydrate metabolism

Reactions
UDP-glucose <=> UDP-glucuronate. UDP-glucose + H2O + 2 NAD+ <=> UDP-glucuronate + 2 NADH + 2 H+ (R00286, EC 1.1.1.22). Catalysed by UDPglucose 6-dehydrogenase: hyaC (4362423_01257).
D-Xylulose <=> D-Xylulose 5-phosphate. ATP + D-Xylulose <=> ADP + D-Xylulose 5-phosphate (R01639, EC 2.7.1.17). Catalysed by xylulokinase: xylB (4362423_01918).
D-Glucose 1-phosphate => UDP-glucose. UTP + D-Glucose 1-phosphate <=> Diphosphate + UDP-glucose (R00289, EC 2.7.7.9). Catalysed by UTP--glucose-1-phosphate uridylyltransferase: galU (4362423_01598).
3-Dehydro-L-gulonate <=> (4R,5S)-4,5,6-Trihydroxy-2,3-dioxohexanoate. 3-Dehydro-L-gulonate + NAD+ <=> (4R,5S)-4,5,6-Trihydroxy-2,3-dioxohexanoate + NADH + H+ (R02637, EC 1.1.1.130). Catalysed by 3-dehydro-L-gulonate 2-dehydrogenase: dlgD (4362423_01625).
3-Dehydro-L-gulonate <=> (4R,5S)-4,5,6-Trihydroxy-2,3-dioxohexanoate. 3-Dehydro-L-gulonate + NADP+ <=> (4R,5S)-4,5,6-Trihydroxy-2,3-dioxohexanoate + NADPH + H+ (R02639, EC 1.1.1.130). Catalysed by 3-dehydro-L-gulonate 2-dehydrogenase: dlgD.
3-Dehydro-L-gulonate => 3-Dehydro-L-gulonate 6-phosphate. 3-Dehydro-L-gulonate + ATP <=> 3-Dehydro-L-gulonate 6-phosphate + ADP (R07127, EC 2.7.1.53). Catalysed by L-xylulokinase: lyx (4362423_01634).
3-Dehydro-L-gulonate 6-phosphate => L-Xylulose 5-phosphate. 3-Dehydro-L-gulonate 6-phosphate + H+ <=> L-Xylulose 5-phosphate + CO2 (R07125, EC 4.1.1.85). Catalysed by 3-dehydro-L-gulonate-6-phosphate decarboxylase: sgbH1 (4362423_00127).
L-Xylulose <=> L-Xylulose 5-phosphate. ATP + L-Xylulose <=> ADP + L-Xylulose 5-phosphate (R01901, EC 2.7.1.53). Catalysed by L-xylulokinase: lyx.
D-Xylulose <=> D-Lyxose (R01898, EC 5.3.1.15). Catalysed by D-lyxose ketol-isomerase: 4362423_01915.
D-Ribulose 5-phosphate <=> D-Xylulose 5-phosphate (R01529, EC 5.1.3.1). Catalysed by ribulose-phosphate 3-epimerase: dod_2 (4362423_01673).
D-Arabinose <=> D-Ribulose (R01577, EC 5.3.1.3). Catalysed by L-fucose/D-arabinose isomerase: fucI (4362423_01534).
D-Ribulose => D-Ribulose 1-phosphate. ATP + D-Ribulose <=> ADP + D-Ribulose 1-phosphate (R12695, EC 2.7.1.51). Catalysed by L-fuculokinase: lsrK (4362423_01533).
D-Ribulose 1-phosphate <=> Glycerone phosphate + Glycolaldehyde (R12696, EC 4.1.2.17). Catalysed by L-fuculose-phosphate aldolase: fucA (4362423_01531).
L-Ribulose 5-phosphate <=> L-Xylulose 5-phosphate (R03244, EC 5.1.3.22). Catalysed by L-ribulose-5-phosphate 3-epimerase: sgbU_1 (4362423_00122), sgbU_2 (4362423_01635).
L-Ribulose 5-phosphate <=> D-Xylulose 5-phosphate (R05850, EC 5.1.3.4). Catalysed by L-ribulose-5-phosphate 4-epimerase: sgbE_1 (4362423_00121), sgbE_2 (4362423_01636).
